L-lysine biosynthesis via DAP pathway in Pandoraea anhela

Class: Amino-acid biosynthesis. Proteins placed by automatic annotation (unreviewed entries).

Sub-pathway: (S)-tetrahydrodipicolinate from L-aspartate
Step 1 of 4: aspartate kinase (EC 2.7.2.4). Genes: PAN31108_01558 (A0A5E4TRN0)
  L-aspartate + ATP = 4-phospho-L-aspartate + ADP [RHEA:23776]
Step 2 of 4: aspartate-semialdehyde dehydrogenase (EC 1.2.1.11). Genes: asd (PAN31108_01592, A0A5E4TRM1)
  L-aspartate 4-semialdehyde + phosphate + NADP(+) = 4-phospho-L-aspartate + NADPH + H(+) [RHEA:24284]
Step 3 of 4: 4-hydroxy-tetrahydrodipicolinate synthase (EC 4.3.3.7). Genes: dapA (PAN31108_00169, A0A5E4RI21), dapA (PAN31108_01660, A0A5E4TX78), dapA (PAN31108_02444, A0A5E4V5L7)
  L-aspartate 4-semialdehyde + pyruvate = (2S,4S)-4-hydroxy-2,3,4,5-tetrahydrodipicolinate + H2O + H(+) [RHEA:34171]
Step 4 of 4: 4-hydroxy-tetrahydrodipicolinate reductase (EC 1.17.1.8). Genes: dapB (PAN31108_04117, A0A5E4XVP1)
  (S)-2,3,4,5-tetrahydrodipicolinate + NAD(+) + H2O = (2S,4S)-4-hydroxy-2,3,4,5-tetrahydrodipicolinate + NADH + H(+) [RHEA:35323]
  (S)-2,3,4,5-tetrahydrodipicolinate + NADP(+) + H2O = (2S,4S)-4-hydroxy-2,3,4,5-tetrahydrodipicolinate + NADPH + H(+) [RHEA:35331]

Sub-pathway: LL-2,6-diaminopimelate from (S)-tetrahydrodipicolinate (succinylase route)
Step 1 of 3: 2,3,4,5-tetrahydropyridine-2,6-dicarboxylate N-succinyltransferase (EC 2.3.1.117). Genes: dapD (PAN31108_02875, A0A5E4VX24)
  (S)-2,3,4,5-tetrahydrodipicolinate + succinyl-CoA + H2O = (S)-2-succinylamino-6-oxoheptanedioate + CoA [RHEA:17325]
Step 3 of 3: succinyl-diaminopimelate desuccinylase (EC 3.5.1.18). Genes: dapE (PAN31108_02873, A0A5E4VW27)
  N-succinyl-(2S,6S)-2,6-diaminopimelate + H2O = (2S,6S)-2,6-diaminopimelate + succinate [RHEA:22608]

Sub-pathway: DL-2,6-diaminopimelate from LL-2,6-diaminopimelate
Step 1 of 1: diaminopimelate epimerase (EC 5.1.1.7). Genes: dapF (PAN31108_00880, A0A5E4SL49)
  (2S,6S)-2,6-diaminopimelate = meso-2,6-diaminopimelate [RHEA:15393]

Sub-pathway: L-lysine from DL-2,6-diaminopimelate
Step 1 of 1: diaminopimelate decarboxylase (EC 4.1.1.20). Genes: lysA (PAN31108_03783, A0A5E4XCM0)
  meso-2,6-diaminopimelate + H(+) = L-lysine + CO2 [RHEA:15101]
